Organism: Allocoleopsis franciscana PCC 7113. Proteins placed by automatic annotation (unreviewed entries).

Sub-pathway: 7,8-dihydroneopterin triphosphate from GTP
Step 1 of 1: GTP cyclohydrolase I (EC 3.5.4.16). Genes: folE (Mic7113_3022, K9WG65), folE (Mic7113_4540, K9WKC5)
  GTP + H2O = 7,8-dihydroneopterin 3'-triphosphate + formate + H(+) [RHEA:17473]

Pathway: 7,8-dihydroneopterin triphosphate biosynthesis (cofactor biosynthesis) in Allocoleopsis franciscana PCC 7113.
